7,8-dihydroneopterin triphosphate biosynthesis in Wenyingzhuangia fucanilytica

Class: Cofactor biosynthesis. Proteins placed by automatic annotation (unreviewed entries).

Sub-pathway: 7,8-dihydroneopterin triphosphate from GTP
Step 1 of 1: GTP cyclohydrolase I (EC 3.5.4.16). Genes: folE (AXE80_03145, A0A1B1Y9J7)
  GTP + H2O = 7,8-dihydroneopterin 3'-triphosphate + formate + H(+) [RHEA:17473]
